IMP biosynthesis via de novo pathway in Moheibacter lacus

Class: Purine metabolism. Proteins placed by automatic annotation (unreviewed entries).

Sub-pathway: IMP from 5-formamido-1-(5-phospho-D-ribosyl)imidazole-4-carboxamide
Step 1 of 1: IMP cyclohydrolase (EC 3.5.4.10); phosphoribosylaminoimidazolecarboxamide formyltransferase (EC 2.1.2.3). Genes: purH (HU137_00180, A0A838ZKJ3)
  IMP + H2O = 5-formamido-1-(5-phospho-D-ribosyl)imidazole-4-carboxamide [RHEA:18445]
  (6R)-10-formyltetrahydrofolate + 5-amino-1-(5-phospho-beta-D-ribosyl)imidazole-4-carboxamide = 5-formamido-1-(5-phospho-D-ribosyl)imidazole-4-carboxamide + (6S)-5,6,7,8-tetrahydrofolate [RHEA:22192]

Sub-pathway: N(1)-(5-phospho-D-ribosyl)glycinamide from 5-phospho-alpha-D-ribose 1-diphosphate
Step 1 of 2: amidophosphoribosyltransferase (EC 2.4.2.14). Genes: purF (HU137_00410, A0A838ZL50)
  5-phospho-beta-D-ribosylamine + L-glutamate + diphosphate = 5-phospho-alpha-D-ribose 1-diphosphate + L-glutamine + H2O [RHEA:14905]
Step 2 of 2: phosphoribosylamine--glycine ligase (EC 6.3.4.13). Genes: purD (HU137_00170, A0A838ZFZ0)
  5-phospho-beta-D-ribosylamine + glycine + ATP = N(1)-(5-phospho-beta-D-ribosyl)glycinamide + ADP + phosphate + H(+) [RHEA:17453]

Sub-pathway: N(2)-formyl-N(1)-(5-phospho-D-ribosyl)glycinamide from N(1)-(5-phospho-D-ribosyl)glycinamide (10-formyl THF route)
Step 1 of 1: phosphoribosylglycinamide formyltransferase 1 (EC 2.1.2.2). Genes: purN (HU137_00395, A0A838ZQS1)
  N(1)-(5-phospho-beta-D-ribosyl)glycinamide + (6R)-10-formyltetrahydrofolate = N(2)-formyl-N(1)-(5-phospho-beta-D-ribosyl)glycinamide + (6S)-5,6,7,8-tetrahydrofolate + H(+) [RHEA:15053]

Sub-pathway: 5-amino-1-(5-phospho-D-ribosyl)imidazole from N(2)-formyl-N(1)-(5-phospho-D-ribosyl)glycinamide
Step 2 of 2: phosphoribosylformylglycinamidine cyclo-ligase (EC 6.3.3.1). Genes: purM (HU137_00265, A0A838ZMC1)
  2-formamido-N(1)-(5-O-phospho-beta-D-ribosyl)acetamidine + ATP = 5-amino-1-(5-phospho-beta-D-ribosyl)imidazole + ADP + phosphate + H(+) [RHEA:23032]

Sub-pathway: 5-amino-1-(5-phospho-D-ribosyl)imidazole-4-carboxylate from 5-amino-1-(5-phospho-D-ribosyl)imidazole (N5-CAIR route)
Step 1 of 2: 5-(carboxyamino)imidazole ribonucleotide synthase (EC 6.3.4.18). Genes: purK (HU137_01990, A0A838ZN15)
  5-amino-1-(5-phospho-beta-D-ribosyl)imidazole + hydrogencarbonate + ATP = 5-carboxyamino-1-(5-phospho-D-ribosyl)imidazole + ADP + phosphate + 2 H(+) [RHEA:19317]
Step 2 of 2: 5-(carboxyamino)imidazole ribonucleotide mutase (EC 5.4.99.18). Genes: purE (HU137_01985, A0A838ZLU7)
  5-carboxyamino-1-(5-phospho-D-ribosyl)imidazole + H(+) = 5-amino-1-(5-phospho-D-ribosyl)imidazole-4-carboxylate [RHEA:13193]

Sub-pathway: 5-amino-1-(5-phospho-D-ribosyl)imidazole-4-carboxamide from 5-amino-1-(5-phospho-D-ribosyl)imidazole-4-carboxylate
Step 1 of 2: phosphoribosylaminoimidazolesuccinocarboxamide synthase (EC 6.3.2.6). Genes: purC (HU137_00405, A0A838ZNI7)
  5-amino-1-(5-phospho-D-ribosyl)imidazole-4-carboxylate + L-aspartate + ATP = (2S)-2-[5-amino-1-(5-phospho-beta-D-ribosyl)imidazole-4-carboxamido]succinate + ADP + phosphate + 2 H(+) [RHEA:22628]
Step 2 of 2: adenylosuccinate lyase (EC 4.3.2.2). Genes: HU137_00185 (A0A838ZEL0)
  (2S)-2-[5-amino-1-(5-phospho-beta-D-ribosyl)imidazole-4-carboxamido]succinate = 5-amino-1-(5-phospho-beta-D-ribosyl)imidazole-4-carboxamide + fumarate [RHEA:23920]
  N(6)-(1,2-dicarboxyethyl)-AMP = fumarate + AMP [RHEA:16853]
